A KEGG organism pathway
Organism: Euzebya pacifica (Prokaryotes > Bacteria > Actinomycetota > Euzebya)
The steps and any description are KEGG's general ones. This genome's genes are matched to them by orthology.

[Reaction sequence 1]
(1) 5-Phospho-alpha-D-ribose 1-diphosphate <=> 1-(5-Phospho-D-ribosyl)-ATP. 1-(5-Phospho-D-ribosyl)-ATP + Diphosphate <=> ATP + 5-Phospho-alpha-D-ribose 1-diphosphate (R01071, EC 2.4.2.17). Catalysed by ATP phosphoribosyltransferase: DVS28_a0994.
(2) 1-(5-Phospho-D-ribosyl)-ATP => Phosphoribosyl-AMP. 1-(5-Phospho-D-ribosyl)-ATP + H2O <=> Phosphoribosyl-AMP + Diphosphate (R04035, EC 3.6.1.31). Catalysed by phosphoribosyl-ATP pyrophosphohydrolase: DVS28_a0993.
(3) Phosphoribosyl-AMP => 5-(5-Phospho-D-ribosylaminoformimino)-1-(5-phosphoribosyl)-imidazole-4-carboxamide. Phosphoribosyl-AMP + H2O <=> 5-(5-Phospho-D-ribosylaminoformimino)-1-(5-phosphoribosyl)-imidazole-4-carboxamide (R04037, EC 3.5.4.19). Catalysed by phosphoribosyl-AMP cyclohydrolase: DVS28_a2858.
(4) 5-(5-Phospho-D-ribosylaminoformimino)-1-(5-phosphoribosyl)-imidazole-4-carboxamide <=> N-(5'-Phospho-D-1'-ribulosylformimino)-5-amino-1-(5''-phospho-D-ribosyl)-4-imidazolecarboxamide (R04640, EC 5.3.1.16). Catalysed by phosphoribosyl isomerase A: DVS28_a2870.
(5) N-(5'-Phospho-D-1'-ribulosylformimino)-5-amino-1-(5''-phospho-D-ribosyl)-4-imidazolecarboxamide => D-erythro-1-(Imidazol-4-yl)glycerol 3-phosphate. N-(5'-Phospho-D-1'-ribulosylformimino)-5-amino-1-(5''-phospho-D-ribosyl)-4-imidazolecarboxamide + L-Glutamine <=> D-erythro-1-(Imidazol-4-yl)glycerol 3-phosphate + 1-(5'-Phosphoribosyl)-5-amino-4-imidazolecarboxamide + L-Glutamate (R04558, EC 4.3.2.10). Catalysed by imidazole glycerol-phosphate synthase subunit HisF: DVS28_a2869; imidazole glycerol-phosphate synthase subunit HisH: DVS28_a2871.
(6) D-erythro-1-(Imidazol-4-yl)glycerol 3-phosphate => 3-(Imidazol-4-yl)-2-oxopropyl phosphate. D-erythro-1-(Imidazol-4-yl)glycerol 3-phosphate <=> 3-(Imidazol-4-yl)-2-oxopropyl phosphate + H2O (R03457, EC 4.2.1.19). Catalysed by imidazoleglycerol-phosphate dehydratase: DVS28_a2872.
(7) 3-(Imidazol-4-yl)-2-oxopropyl phosphate <=> L-Histidinol phosphate. L-Histidinol phosphate + 2-Oxoglutarate <=> 3-(Imidazol-4-yl)-2-oxopropyl phosphate + L-Glutamate (R03243, EC 2.6.1.9). Catalysed by histidinol-phosphate aminotransferase: DVS28_a2873.
(8) L-Histidinol phosphate => L-Histidinol. L-Histidinol phosphate + H2O <=> L-Histidinol + Orthophosphate (R03013, EC 3.1.3.15). Catalysed by histidinol-phosphatase: DVS28_a1328.
(9) L-Histidinol => L-Histidinal. L-Histidinol + NAD+ <=> L-Histidinal + NADH + H+ (R03012, EC 1.1.1.23). Catalysed by histidinol dehydrogenase: DVS28_a2874.
(10) L-Histidinal => L-Histidine. L-Histidinal + H2O + NAD+ <=> L-Histidine + NADH + H+ (R01163, EC 1.1.1.23). Catalysed by histidinol dehydrogenase: DVS28_a2874.

[Reaction sequence 2 (genes listed for only part of it)]
(1) L-Glutamate + L-Cysteine => gamma-L-Glutamyl-L-cysteine. ATP + L-Glutamate + L-Cysteine <=> ADP + Orthophosphate + gamma-L-Glutamyl-L-cysteine (R00894, EC 6.3.2.2). Catalysed by glutamate---cysteine ligase: DVS28_a3887, DVS28_a3890.
(2) New starting compound: L-Histidine => Hercynine. L-Histidine + 3 S-Adenosyl-L-methionine + H+ <=> Hercynine + 3 S-Adenosyl-L-homocysteine (R01169, EC 2.1.1.44). Catalysed by L-histidine Nalpha-methyltransferase: DVS28_a3893.
(3) gamma-L-Glutamyl-L-cysteine + Hercynine => gamma-L-Glutamyl-S-(hercyn-2-yl)-L-cysteine S-oxide. Hercynine + gamma-L-Glutamyl-L-cysteine + Oxygen <=> gamma-L-Glutamyl-S-(hercyn-2-yl)-L-cysteine S-oxide + H2O (R11013, EC 1.14.99.50). Catalysed by gamma-glutamyl hercynylcysteine S-oxide synthase: DVS28_a3891.
(4) gamma-L-Glutamyl-S-(hercyn-2-yl)-L-cysteine S-oxide => S-(Hercyn-2-yl)-L-cysteine S-oxide. gamma-L-Glutamyl-S-(hercyn-2-yl)-L-cysteine S-oxide + H2O <=> S-(Hercyn-2-yl)-L-cysteine S-oxide + L-Glutamate (R11021, EC 3.5.1.118). Catalysed by gamma-glutamyl hercynylcysteine S-oxide hydrolase: DVS28_a3892.
(5) S-(Hercyn-2-yl)-L-cysteine S-oxide => Ergothioneine. Reaction R11023. No gene is listed for this step.

[Reaction sequence 3 (genes listed for only part of it)]
(1) L-Histidine => Urocanate. L-Histidine <=> Urocanate + Ammonia (R01168, EC 4.3.1.3). Catalysed by histidine ammonia-lyase: DVS28_a4172.
(2) Urocanate => 4-Imidazolone-5-propanoate. 4-Imidazolone-5-propanoate <=> Urocanate + H2O (R02914, EC 4.2.1.49). Catalysed by urocanate hydratase: DVS28_a4171.
(3) 4-Imidazolone-5-propanoate => N-Formimino-L-glutamate. 4-Imidazolone-5-propanoate + H2O <=> N-Formimino-L-glutamate (R02288, EC 3.5.2.7). Catalysed by imidazolonepropionase: DVS28_a4167.
(4) N-Formimino-L-glutamate => N-Formyl-L-glutamate. Reaction R02286. No gene is listed for this step.
(5) N-Formyl-L-glutamate => L-Glutamate. Reaction R00525. No gene is listed for this step.

[Further reactions]
- Imidazole-4-acetaldehyde => Imidazole-4-acetate. Imidazole-4-acetaldehyde + NAD+ + H2O <=> Imidazole-4-acetate + NADH + H+ (R04065, EC 1.2.1.3). Catalysed by aldehyde dehydrogenase (NAD+): DVS28_a3088, DVS28_a4699.
- N-Methylhistamine => Methylimidazole acetaldehyde. N-Methylhistamine + H2O + Oxygen <=> Methylimidazole acetaldehyde + Ammonia + Hydrogen peroxide (R04674, EC 1.4.3.4). Catalysed by monoamine oxidase: DVS28_a5039.

This pathway is Histidine metabolism - Euzebya pacifica.
KEGG pathway euz00340
Class: Metabolism > Amino acid metabolism

[Modules complete in this genome]
- Histidine biosynthesis, PRPP => histidine (M00026)
